# Cell cycle organisation > DNA replication > elongation > DNA polymerase alpha complex > primase component POLA3

Organism: Chara braunii
Source: MapMan bin assignment (PLAZA 5.0)

Genes assigned to this bin (1):
- CBR_g45479

Identifier: 13.2.3.1.3
Parent bin: Cell cycle organisation > DNA replication > elongation > DNA polymerase alpha complex
